Organism: Rubrivirga marina. Proteins placed by automatic annotation (unreviewed entries).

Member: trehalose-phosphatase (EC 3.1.3.12). Genes: BSZ37_01920 (A0A271IVZ2)
  alpha,alpha-trehalose 6-phosphate + H2O = alpha,alpha-trehalose + phosphate [RHEA:23420]
Other members. Genes: BSZ37_00275 (A0A271IUV5)

Pathway: trehalose biosynthesis (glycan biosynthesis) in Rubrivirga marina.
